Path2Models BMID000000140759: Synthesis and degradation of ketone bodies
Organism: Drosophila virilis
4 reactions and 5 genes.
The model assigns no subsystems; reactions are grouped by the KEGG pathway of their KEGG reaction, so a group may be only a fragment of its pathway. Arrows are two-way because the pipeline did not curate directions.

reaction | equation | compartment | EC | gene rule | PMID
MNXR3946_i: succinyl-CoA:acetoacetate CoA-transferase | acetoacetate + succinyl-CoA(5-) <-> acetoacetyl-CoA(4-) + succinate(2-) | intracellular | 2.8.3.5 | SCOT [Dvir_GJ11929] | -
MNXR341_i: Acetyl-CoA:acetyl-CoA C-acetyltransferase | CoA + acetoacetyl-CoA(4-) <-> 2 acetyl-CoA(4-) | intracellular | 2.3.1.16, 2.3.1.9 | Acat2 [Dvir_GJ12146] or Acat1 [Dvir_GJ16378] | -
MNXR2982_i: acetyl-CoA:acetoacetyl-CoA C-acetyltransferase (thioester-hydrolysing, carboxymethyl-forming) | H(+) + CoA + (3S)-3-hydroxy-3-methylglutaryl-CoA(5-) <-> acetoacetyl-CoA(4-) + H2O + acetyl-CoA(4-) | intracellular | 2.3.3.10, 4.1.3.5 | Hmgs [Dvir_GJ15089] | -
MNXR2984_i: (S)-3-hydroxy-3-methylglutaryl-CoA acetoacetate-lyase (acetyl-CoA-forming) | acetoacetate + acetyl-CoA(4-) <-> (3S)-3-hydroxy-3-methylglutaryl-CoA(5-) | intracellular | 4.1.3.4 | Hmgcl [Dvir_GJ17557] | -

Genes: Acat2, Acat1, Hmgs, Hmgcl, SCOT